Organism: Cohaesibacter celericrescens. Proteins placed by automatic annotation (unreviewed entries).

Sub-pathway: UDP-N-acetyl-alpha-D-glucosamine from N-acetyl-alpha-D-glucosamine 1-phosphate
Step 1 of 1: UDP-N-acetylglucosamine diphosphorylase (EC 2.7.7.23); glucosamine-1-phosphate N-acetyltransferase (EC 2.3.1.157). Genes: glmU (C0081_10090, A0A2N5XT41)
  N-acetyl-alpha-D-glucosamine 1-phosphate + UTP + H(+) = UDP-N-acetyl-alpha-D-glucosamine + diphosphate [RHEA:13509]
  alpha-D-glucosamine 1-phosphate + acetyl-CoA = N-acetyl-alpha-D-glucosamine 1-phosphate + CoA + H(+) [RHEA:13725]

Pathway: UDP-N-acetyl-alpha-D-glucosamine biosynthesis (nucleotide-sugar biosynthesis) in Cohaesibacter celericrescens.
